EMBL GEMs Nocardia uniformis NBRC 13702: Aromatic Compound degradation
Organism: Nocardia uniformis NBRC 13702
11 reactions and 6 genes.
The model file names no subsystems; reactions are grouped by the subsystem or pathway that their identifiers have in BiGG, VMH, KEGG or MetaCyc, so a group may be only a fragment of its pathway.

- 4-Hydroxybenzoate + ATP + CoA → AMP + Diphosphate + 4 hydroxybenoyl CoA in the cytosol. 4-hydroxybenzoate--coenzyme A ligase (EC 6.2.1.27), encoded by WP_067520188.1.
- 4-Hydroxybenzoate + Succinyl-CoA ⇌ Succinate + 4 hydroxybenoyl CoA in the cytosol. Succinyl:4-hydroxybenzoate CoA transferase, encoded by WP_067526689.1.
- Succinyl-CoA + Benzylsuccinate ⇌ Succinate + Benzylsuccinyl-CoA in the cytosol. Benzylsuccinate CoA-transferase (EC 2.8.3.15), no gene assigned.
- 4 H+ + Succinyl-CoA + Benzoate ⇌ Succinate + Benzoyl-CoA in the cytosol. Succinyl:benzoate CoA transferase, encoded by WP_067526689.1.
- NAD+ + Benzyl alcohol ⇌ H+ + NADH + Benzaldehyde in the cytosol. Benzyl alcohol dehydrogenase (EC 1.1.1.90), encoded by WP_067528544.1.
- H2O + NAD+ + Benzaldehyde → 2 H+ + NADH + Benzoate in the cytosol. Benzaldehyde dehydrogenase (EC 1.2.1.29), encoded by WP_067522998.1.
- ATP + CoA + 4 H+ + Benzoate → AMP + Diphosphate + Benzoyl-CoA in the cytosol. Benzoate CoA ligase (EC 6.2.1.25), encoded by WP_067520188.1.
- FADH2 + E-Phenylitaconyl-CoA → FAD + Benzylsuccinyl-CoA in the cytosol. Benzylsuccinyl-CoA dehydrogenase, encoded by WP_067529080.1.
- Fumarate + Toluene ⇌ Benzylsuccinate in the cytosol. Benzylsuccinate synthase (EC 4.1.99.11), no gene assigned.
- H2O + E-Phenylitaconyl-CoA ⇌ (Hydroxymethylphenyl)succinyl-CoA in the cytosol. Phenylitaconyl-CoA hydratase (EC 4.2.1.-), encoded by WP_067516011.1.
- NAD+ + (Hydroxymethylphenyl)succinyl-CoA ⇌ H+ + NADH + O-Succinylbenzoyl-CoA in the cytosol. 2-[hydroxy(phenyl)methyl]-succinyl-CoA dehydrogenase, no gene assigned.